23S rRNA modification in Niveibacterium microcysteis HC41

Genome GCF_017161445.1 (Betaproteobacteria); 10 of 12 orthologous groups present.

- RlmE, 23S rRNA U2552 (ribose-2'-O)-methylase RlmE/FtsJ (COG0293; EC 2.1.1.166): JY500_RS12760 (WP_206256479.1, 206 aa)
- RlmF, 23S rRNA A1618 N6-methylase RlmF (COG3129; EC 2.1.1.181): JY500_RS20115 (WP_206254357.1, 319 aa)
- RlmH, 23S rRNA pseudoU1915 N3-methylase RlmH (COG1576; EC 2.1.1.177): JY500_RS17975 (WP_206254041.1, 156 aa)
- RlmJ, 23S rRNA A2030 N6-methylase RlmJ (COG2961; EC 2.1.1.266): JY500_RS14780 (WP_206253609.1, 282 aa)
- RlmK, 23S rRNA G2069 N7-methylase RlmK or C1962 C5-methylase RlmI (COG1092; EC 2.1.1.264): JY500_RS18860 (WP_206254162.1, 396 aa)
- RlmL, 23S rRNA G2445 N2-methylase RlmL (COG0116; EC 2.1.1.173): JY500_RS02270 (WP_206254931.1, 407 aa)
- RlmM, 23S rRNA C2498 (ribose-2'-O)-methylase RlmM (COG2933; EC 2.1.1.186): JY500_RS09705 (WP_206256202.1, 356 aa)
- RlmN, 23S rRNA A2503 and tRNA A37 adenine C2-methylase RlmN (COG0820; EC 2.1.1.192): JY500_RS15610 (WP_206253734.1, 370 aa), JY500_RS19135 (WP_206254207.1, 354 aa)
- RlhA, 23S rRNA C2501 and tRNA U34 5'-hydroxylation protein RlhA/YrrN/YrrO (COG0826): JY500_RS00795 (WP_206254735.1, 291 aa), JY500_RS00800 (WP_246479918.1, 319 aa), JY500_RS01740 (WP_206254858.1, 663 aa), JY500_RS16560 (WP_206253858.1, 437 aa)
- RluA, 23S rRNA- or tRNA-specific pseudouridine synthase RluA (COG0564; EC 5.4.99.28;EC 5.4.99.29): JY500_RS09990 (WP_206256245.1, 252 aa), JY500_RS13315 (WP_246479903.1, 300 aa), JY500_RS14990 (WP_172200645.1, 322 aa), JY500_RS16030 (WP_206256515.1, 196 aa)
Not found in this genome: MrnC (COG1939), YhaM (COG3481)
